A KEGG organism pathway
Organism: Hymenobacter cellulosivorans (Prokaryotes > Bacteria > Bacteroidota > Hymenobacter)
The steps and any description are KEGG's general ones. This genome's genes are matched to them by orthology.
Only part of this genome's gene assignments is listed here.

[Interactions and regulation (reference wiring, genes placed by orthology)]
MUN80_24305 [MMAB] activates Cob(II)alamin by binding.
Cobamide coenzyme activates scpA/MUN80_24480 [MUT].
Cobamide coenzyme binds meaB.
meaB binds scpA/MUN80_24480 [MUT].

[Genes]
metH (MUN80_03815): methionine synthase [K00548; EC 2.1.1.13]
MUN80_24305: cob(I)yrinic acid a,c-diamide adenosyltransferase [K00798; EC 2.5.1.17]
MUN80_24480: methylmalonyl-CoA mutase family protein [K01847; EC 5.4.99.2]
scpA (MUN80_24490): methylmalonyl-CoA mutase [K01847; EC 5.4.99.2]
meaB (MUN80_24710): GTPase [K07588; EC 3.6.5.-]

Name of this pathway: Cobalamin transport and metabolism - Hymenobacter cellulosivorans
KEGG pathway hcf04980
Class: Organismal Systems > Digestive system
